Regulon: Scf00039.g4593 targets (part 2 of 3)
Species: Utricularia gibba
Database: PlantRegMap
Method: promoter scan with the factor's binding motif, no further support

Genes with the motif in their promoter, continued:
Scf00003.g726, Scf00041.g4771, Scf00304.g15104, Scf00917.g22710, Scf00381.g16647, Scf00002.g481, Scf00107.g8817, Scf01503.g24951, Scf00208.g12605, Scf00484.g18420, Scf00282.g14587, Scf00177.g11586, Scf00422.g17413, Scf00175.g11540, Scf00767.g21570, Scf00575.g19671, Scf00010.g1633, Scf00476.g18287, Scf00188.g11942, Scf00785.g21740, Scf04528.g26484, Scf01444.g24832, Scf00107.g8788, Scf00025.g3333, Scf00782.g21707,
Scf00096.g8246, Scf00022.g3054, Scf00187.g11875, Scf00690.g20844, Scf02286.g25759, Scf00035.g4237, Scf00027.g3505, Scf00571.g19610, Scf00284.g14630, Scf00043.g4958, Scf02351.g25797, Scf00187.g11912, ctg16199.g27115, Scf00069.g6730, Scf00061.g6251, Scf00006.g1201, Scf00036.g4323, Scf01178.g24060, Scf01431.g24799, Scf00332.g15655, Scf00461.g18066, Scf00329.g15578, Scf01978.g25541, Scf00512.g18848, ctg31230.g27811,
Scf00444.g17794, Scf00951.g22906, Scf00329.g15583, Scf00262.g14097, Scf04268.g26415, Scf00690.g20843, Scf00002.g458, Scf00024.g3202, Scf01791.g25354, Scf00222.g13037, Scf00050.g5463, Scf00775.g21639, Scf00069.g6768, Scf00134.g10072, Scf01737.g25293, Scf00281.g14548, Scf00674.g20700, Scf00019.g2691, Scf02357.g25803, Scf00415.g17268, Scf03914.g26320, Scf00024.g3197, Scf00467.g18164, Scf00027.g3503, Scf00054.g5770,
Scf00442.g17755, Scf00025.g3289, Scf00001.g179, Scf00500.g18676, Scf00051.g5563, Scf00051.g5516, Scf02043.g25593, Scf00677.g20737, Scf00038.g4477, Scf00054.g5750, Scf00986.g23125, Scf00401.g17043, Scf00191.g12019, Scf00031.g3901, Scf00448.g17848, Scf00850.g22244, Scf00029.g3709, Scf00029.g3733, Scf00190.g11996, Scf00078.g7223, Scf01322.g24509, Scf00021.g2926, Scf00145.g10437, Scf00297.g14954, Scf00944.g22862,
Scf00229.g13241, Scf00002.g574, Scf00271.g14311, Scf00378.g16598, Scf00012.g1829, Scf00043.g4880, Scf00095.g8225, Scf00446.g17825, Scf00001.g182, Scf00068.g6690, Scf00466.g18133, Scf00104.g8667, Scf00008.g1373, Scf00498.g18652, Scf00549.g19337, Scf00029.g3727, Scf00240.g13552, Scf00039.g4561, Scf00037.g4408, Scf00024.g3245, Scf01062.g23529, Scf01027.g23345, Scf00213.g12777, Scf00284.g14631, Scf01024.g23321,
Scf00665.g20626, Scf00285.g14668, Scf00077.g7156, Scf00022.g3022, Scf00285.g14647, Scf00260.g14018, Scf00014.g2093, Scf00044.g4971, Scf00313.g15271, Scf01059.g23505, Scf00008.g1471, Scf00661.g20572, Scf00541.g19231, Scf00015.g2246, Scf00596.g19890, Scf03495.g26234, Scf00200.g12340, Scf00218.g12919, Scf00002.g500, Scf02353.g25798, Scf00382.g16663, Scf00004.g797, Scf00503.g18702, Scf00074.g7007, Scf00034.g4129,
Scf01246.g24289, Scf00164.g11186, Scf01732.g25286, Scf00001.g107, Scf00303.g15068, Scf01458.g24855, Scf00301.g15038, Scf02827.g26024, Scf00157.g10892, Scf00003.g630, Scf00141.g10323, Scf03892.g26317, Scf01365.g24632, Scf00634.g20292, Scf00008.g1459, Scf00097.g8335, Scf00011.g1790, Scf00078.g7233, Scf00152.g10712, Scf00945.g22868, Scf00041.g4783, Scf02461.g25861, Scf00008.g1468, Scf00035.g4235, Scf00335.g15715,
Scf00308.g15182, Scf00153.g10773, Scf00813.g21966, Scf00221.g13005, Scf01945.g25510, Scf00282.g14585, Scf00043.g4921, Scf00047.g5242, Scf00045.g5081, Scf00018.g2550, Scf00004.g798, Scf00800.g21864, Scf00206.g12544, Scf00735.g21277, Scf00343.g15896, Scf00005.g1040, Scf00069.g6732, Scf01235.g24259, Scf00684.g20777, Scf00251.g13818, Scf00043.g4899, Scf00452.g17914, Scf00334.g15683, Scf00050.g5457, Scf00027.g3495,
Scf00131.g9945, Scf00019.g2671, Scf00099.g8395, Scf00837.g22127, Scf00202.g12394, ctg23600.g27518, Scf00179.g11657, ctg33011.g27870, Scf00096.g8282, ctg34174.g27911, Scf00280.g14533, Scf01012.g23248, Scf00016.g2355, Scf00061.g6236, Scf00008.g1342, Scf00040.g4700, Scf00041.g4743, Scf00108.g8873, Scf00436.g17648, Scf00093.g8071, Scf00170.g11427, Scf00159.g11001, Scf00124.g9651, Scf00340.g15839, Scf00090.g7941,
Scf00017.g2513, Scf00206.g12552, Scf00378.g16593, Scf00157.g10934, Scf01493.g24928, Scf00161.g11090, Scf00184.g11769, Scf00073.g6951, Scf00772.g21626, Scf01356.g24606, Scf00559.g19442, Scf00191.g12018, Scf00051.g5525, Scf00024.g3184, Scf00186.g11867, Scf00084.g7598, Scf00163.g11176, Scf00033.g4044, Scf00080.g7337, Scf00085.g7664, Scf00326.g15539, Scf00078.g7207, Scf00030.g3787, Scf00514.g18881, Scf00012.g1828,
Scf00336.g15747, Scf00286.g14694, Scf00022.g3001, Scf01085.g23646, Scf02863.g26043, Scf00010.g1701, Scf00169.g11362, Scf00321.g15422, Scf00002.g472, Scf00250.g13784, Scf00043.g4957, Scf00100.g8438, Scf00001.g341, Scf00034.g4175, Scf00026.g3397, Scf00067.g6642, Scf00093.g8100, Scf00227.g13167, Scf01076.g23600, Scf00021.g2899, Scf00173.g11489, Scf00048.g5335, Scf00015.g2262, Scf02684.g25969, Scf00166.g11263,
Scf00091.g7968, Scf00408.g17153, Scf00131.g9921, Scf00294.g14848, Scf00493.g18582, Scf00920.g22723, Scf00368.g16410, Scf00001.g75, Scf00666.g20629, Scf00024.g3196, Scf00215.g12843, Scf00078.g7253, Scf00118.g9345, Scf03917.g26323, Scf00018.g2601, Scf02322.g25783, Scf00694.g20882, ctg60519.g28461, Scf00082.g7487, Scf00113.g9125, Scf00228.g13215, Scf00212.g12725, Scf00309.g15209, Scf00130.g9874, Scf00082.g7495,
Scf00373.g16479, Scf00153.g10730, Scf00953.g22927, Scf00102.g8560, Scf00001.g60, Scf00063.g6408, Scf02215.g25715, Scf00018.g2537, Scf00274.g14375, Scf00015.g2268, ctg49726.g28283, Scf00779.g21672, Scf00531.g19081, Scf00082.g7496, Scf00631.g20262, Scf00682.g20771, Scf00811.g21949, Scf00203.g12432, Scf00324.g15484, Scf00029.g3643, Scf00060.g6204, Scf00835.g22115, Scf00804.g21900, Scf00010.g1686, Scf00231.g13313,
Scf00011.g1733, Scf00407.g17144, Scf00364.g16329, Scf00026.g3394, Scf00004.g757, Scf00010.g1691, Scf00014.g2069, Scf00514.g18873, Scf00034.g4132, Scf00001.g76, Scf00132.g9989, Scf00004.g902, Scf00245.g13678, Scf00078.g7213, Scf00019.g2651, Scf00428.g17492, Scf00093.g8086, Scf00465.g18116, Scf00263.g14101, Scf00316.g15331, Scf00842.g22170, Scf00079.g7295, Scf00584.g19763, Scf00547.g19310, Scf00039.g4620,
Scf00002.g470, Scf00137.g10172, Scf00892.g22543, Scf00468.g18180, Scf00038.g4470, Scf00057.g5953, Scf00001.g70, Scf00201.g12364, Scf02357.g25802, Scf00020.g2849, Scf00618.g20128, Scf00054.g5728, Scf00105.g8741, Scf00187.g11890, Scf00710.g21038, Scf00283.g14621, Scf00064.g6450, Scf00104.g8645, Scf00284.g14637, Scf02514.g25894, Scf00503.g18706, Scf01596.g25103, Scf00042.g4835, Scf00192.g12051, Scf00266.g14169,
Scf00257.g13965, Scf00961.g22984, Scf00487.g18488, Scf00053.g5659, Scf00172.g11451, Scf00002.g564, Scf00237.g13473, Scf00596.g19894, Scf00429.g17519, Scf00632.g20267, Scf00161.g11073, Scf00218.g12924, Scf00004.g883, Scf00387.g16767, Scf00533.g19116, Scf00106.g8748, Scf00781.g21700, Scf00489.g18525, Scf00121.g9490, Scf00980.g23093, Scf00149.g10624, Scf00531.g19090, Scf00217.g12887, Scf00067.g6643, Scf00414.g17247,
Scf00571.g19605, Scf00019.g2668, Scf01934.g25499, Scf00001.g217, Scf00043.g4892, Scf00428.g17486, Scf00272.g14326, Scf00051.g5529, Scf00034.g4116, Scf00104.g8663, Scf03574.g26256, Scf00050.g5432, Scf00092.g8032, Scf03780.g26292, Scf00022.g2993, Scf00001.g50, Scf01076.g23605, Scf00271.g14307, Scf01397.g24711, Scf00079.g7310, Scf00004.g786, Scf00298.g14969, Scf00088.g7826, Scf00126.g9739, Scf00433.g17601,
Scf00268.g14238, Scf01946.g25511, Scf00008.g1452, Scf00415.g17272, Scf00211.g12679, Scf00906.g22633, Scf00358.g16195, Scf01197.g24129, Scf00294.g14847, Scf00096.g8278, Scf00512.g18842, Scf00095.g8208, Scf00511.g18826, Scf00034.g4143, Scf00342.g15871, Scf00921.g22740, Scf00559.g19443, Scf00034.g4123, Scf00244.g13632, Scf00590.g19842, Scf00551.g19350, Scf01564.g25065, Scf00021.g2970, Scf00250.g13767, Scf00337.g15760,
Scf00291.g14794, Scf00093.g8077, Scf00394.g16888, Scf00003.g704, Scf00039.g4563, Scf01007.g23227, Scf00725.g21185, Scf00271.g14295, Scf00098.g8357, Scf00843.g22177, Scf00902.g22609, Scf00038.g4460, Scf00066.g6539, Scf00117.g9296, Scf00015.g2237, Scf00089.g7843, Scf00198.g12281, Scf00791.g21797, Scf00234.g13399, Scf00276.g14420, Scf01080.g23619, Scf00120.g9469, Scf00008.g1436, Scf02939.g26072, Scf00056.g5920,
Scf00077.g7159, Scf00228.g13195, Scf00723.g21152, Scf01284.g24411, Scf01318.g24498, Scf01868.g25436, Scf00074.g6978, Scf02288.g25763, Scf00033.g4076, Scf00156.g10847, Scf00846.g22218, Scf00048.g5323, Scf00827.g22064, Scf01866.g25433, Scf00161.g11087, Scf00429.g17516, Scf00354.g16126, Scf00128.g9804, Scf00021.g2924, Scf00157.g10914, Scf00900.g22599, Scf00054.g5719, Scf00296.g14926, Scf00127.g9763, Scf00143.g10378,
Scf00112.g9032, Scf01117.g23787, Scf00212.g12739, Scf00023.g3119, Scf00177.g11595, Scf00012.g1925, Scf00040.g4668, Scf02160.g25692, Scf02068.g25614, Scf00008.g1427, Scf00366.g16352, Scf00317.g15348, Scf00488.g18498, Scf00056.g5935, ctg47862.g28240, Scf00119.g9410, Scf00228.g13204, Scf00127.g9797, Scf00016.g2383, Scf00207.g12571, Scf00011.g1719, Scf00148.g10579, Scf01230.g24241, Scf00644.g20400, ctg15829.g27102,
Scf00002.g572, Scf00016.g2316, Scf00570.g19584, Scf01406.g24734, Scf00046.g5203, Scf00038.g4469, Scf00514.g18887, Scf00211.g12677, Scf00414.g17245, ctg12310.g26823, Scf00485.g18436, Scf00578.g19710, Scf00029.g3705, Scf01615.g25136, Scf00186.g11839, Scf00060.g6212, ctg35366.g27952, Scf00431.g17559, Scf00626.g20204, Scf00119.g9407, Scf00033.g4032, Scf00205.g12509, Scf00109.g8899, Scf00300.g14988, Scf00715.g21075,
Scf01029.g23353, Scf00485.g18438, Scf00109.g8890, Scf00584.g19766, Scf00351.g16071, Scf00501.g18686, Scf00190.g11994, Scf01762.g25321, Scf00406.g17125, Scf00323.g15467, Scf00085.g7648, Scf00106.g8772, Scf00289.g14750, Scf00212.g12736, Scf00007.g1249, Scf00032.g3991, Scf00726.g21189, Scf00388.g16769, Scf00031.g3890, Scf00262.g14083, Scf00443.g17768, Scf00129.g9858, Scf00782.g21709, Scf00094.g8166, Scf00328.g15563,
Scf00079.g7287, Scf00070.g6787, Scf00087.g7746, Scf00101.g8475, Scf00157.g10922, Scf00563.g19486, Scf00038.g4528, Scf00089.g7877, Scf00782.g21710, Scf00297.g14948, Scf00792.g21803, Scf00868.g22366, Scf00039.g4576, Scf00304.g15087, Scf00017.g2439, Scf00095.g8186, Scf00078.g7214, Scf00251.g13814, Scf00880.g22448, Scf00161.g11088, Scf00005.g981, Scf04266.g26414, Scf00066.g6553, Scf00002.g471, Scf00001.g162,
Scf00530.g19072, Scf00926.g22765, Scf00041.g4762, Scf00070.g6806, Scf00009.g1518, Scf00001.g342, Scf00416.g17306, Scf00021.g2884, Scf00173.g11482, Scf00265.g14152, Scf00605.g20006, Scf00075.g7056, Scf00629.g20248, Scf00208.g12619, Scf00023.g3165, Scf00208.g12608, Scf00734.g21269, Scf00218.g12944, Scf00066.g6538, Scf00006.g1152, Scf00217.g12890, Scf00055.g5808, Scf01140.g23903, Scf00094.g8129, Scf00160.g11012,
Scf00531.g19087, Scf00160.g11053, Scf00039.g4556, Scf00237.g13470, Scf00058.g6051, Scf01591.g25099, Scf00218.g12957, Scf00072.g6886, Scf00138.g10187, Scf00115.g9216, Scf00091.g7964, Scf00082.g7521, Scf00524.g19014, Scf00498.g18647, Scf00547.g19315, Scf00053.g5704, Scf00012.g1838, Scf00008.g1408, Scf00077.g7165, Scf00016.g2344, Scf00046.g5132, Scf00288.g14727, Scf01545.g25028, Scf01671.g25213, Scf00639.g20335,
Scf00439.g17695, Scf00023.g3160, Scf00535.g19139, Scf00163.g11159, Scf00256.g13937, Scf00871.g22383, Scf00079.g7293, Scf00555.g19400, Scf00021.g2866, Scf00004.g777, Scf00394.g16893, Scf00050.g5459, Scf00532.g19096, Scf00051.g5551, Scf00355.g16163, Scf00039.g4598, Scf00125.g9682, Scf00006.g1110, Scf00058.g6068, Scf00032.g3940, ctg19202.g27318, Scf00102.g8551, Scf00359.g16225, Scf01412.g24745, Scf00001.g243,
Scf00148.g10552, Scf00033.g4063, Scf00046.g5154, Scf00107.g8829, Scf00060.g6199, Scf00147.g10536, Scf01075.g23596, Scf02285.g25756, Scf00004.g848, Scf00278.g14492, Scf00037.g4412, ctg11469.g26738, Scf00006.g1094, Scf00051.g5561, Scf00087.g7760, Scf00099.g8418, Scf01363.g24626, Scf01295.g24428, Scf00153.g10739, Scf00001.g25, Scf01365.g24630, Scf00514.g18891, Scf00773.g21634, Scf00026.g3343, Scf00030.g3833,
Scf00027.g3449, Scf01188.g24090, Scf00009.g1532, Scf01214.g24192, Scf00096.g8289, Scf02080.g25625, Scf00003.g692, Scf00030.g3775, Scf00054.g5790, ctg14824.g27032, Scf00980.g23091, Scf00969.g23029, Scf00003.g729, Scf00204.g12479, Scf00349.g16004, Scf00058.g6029, Scf00620.g20146, Scf00146.g10464, Scf00020.g2852, Scf00356.g16165, Scf00033.g4080, Scf00890.g22523, Scf00340.g15818, Scf00338.g15774, Scf00238.g13502,
Scf01109.g23752, Scf00082.g7517, Scf00457.g18013, Scf00280.g14531, Scf00081.g7395, Scf00073.g6966, Scf00132.g9988, Scf01076.g23602, Scf00059.g6079, Scf00100.g8443, Scf00271.g14291, Scf00015.g2204, Scf00075.g7037, Scf00181.g11723, Scf00015.g2195, Scf00053.g5671, Scf00051.g5498, Scf00444.g17800, Scf00439.g17696, Scf00147.g10529, Scf00003.g741, Scf01171.g24034, Scf00794.g21814, Scf00008.g1366, Scf00153.g10733,
Scf00066.g6547, ctg10319.g26618, Scf00408.g17154, Scf00776.g21656, Scf00494.g18591, Scf00002.g485, Scf00177.g11572, Scf00177.g11584, Scf00045.g5087, Scf00208.g12620, Scf00122.g9548, Scf00031.g3928, Scf00098.g8363, Scf00204.g12471, Scf00161.g11099, Scf00018.g2636, Scf00206.g12533, Scf00568.g19561, Scf00040.g4696, Scf00016.g2369, Scf00131.g9950, Scf00067.g6635, Scf00224.g13080, Scf00393.g16864, ctg22446.g27478,
Scf00001.g122, Scf00130.g9895, Scf00164.g11212, Scf00042.g4856, Scf00379.g16610, Scf00104.g8655, Scf00490.g18543, Scf00267.g14204, Scf00062.g6329, Scf00684.g20779, Scf00466.g18136, Scf00175.g11551, Scf00032.g3994, Scf00222.g13039, Scf00015.g2244, Scf00777.g21662, Scf00095.g8193, Scf00031.g3879, Scf00562.g19477, Scf00081.g7414, Scf01100.g23720, Scf00017.g2445, Scf00747.g21384, Scf00027.g3436, Scf00301.g15027,
Scf00157.g10923, Scf00058.g6036, Scf00765.g21552, Scf00050.g5472, Scf00194.g12131, Scf00214.g12784, Scf00033.g4062, Scf00110.g8965, Scf00149.g10620, Scf00082.g7499, ctg12574.g26839, Scf00228.g13203, Scf00036.g4307, Scf00127.g9756, Scf04142.g26376, Scf00288.g14735, Scf00441.g17730, Scf00459.g18043, Scf00114.g9141, Scf00148.g10569, Scf00218.g12951, Scf00096.g8256, Scf00218.g12918, Scf00090.g7946, Scf00215.g12849,
Scf00175.g11546, Scf00196.g12206, Scf00581.g19735, Scf00352.g16083, Scf00543.g19251, Scf00081.g7394, Scf00003.g652, ctg39629.g28071, Scf00591.g19846, Scf00018.g2532, Scf00040.g4678, Scf00036.g4288, Scf00001.g225, Scf00084.g7597, Scf00234.g13382, Scf01280.g24396, Scf00162.g11130, Scf00010.g1611, Scf00357.g16187, Scf00348.g15993, ctg13893.g26962, Scf00020.g2800, Scf00785.g21734, Scf00004.g817, Scf00127.g9762,
Scf00015.g2160, Scf00103.g8612, Scf00823.g22028, Scf00134.g10071, Scf00915.g22702, Scf00018.g2621, Scf00251.g13799, Scf00230.g13286, Scf00060.g6200, Scf00386.g16730, Scf00906.g22627, Scf00148.g10577, Scf00620.g20150, Scf00805.g21908, Scf00516.g18915, Scf00038.g4476, Scf00049.g5412, Scf00146.g10479, Scf00230.g13264, Scf00039.g4562, Scf00077.g7173, Scf00795.g21833, Scf00017.g2498, Scf00188.g11916, Scf01187.g24087,
Scf04743.g26549, Scf01342.g24572, Scf00926.g22763, Scf00122.g9526, Scf00801.g21878, Scf00001.g139, Scf00783.g21715, Scf00025.g3286, Scf00328.g15574, Scf00353.g16113, Scf00009.g1519, Scf00112.g9034, Scf00004.g749, Scf00772.g21625, ctg21361.g27433, Scf00265.g14145, Scf00018.g2589, Scf00196.g12209, Scf00035.g4260, Scf00139.g10251, Scf03028.g26095, Scf00347.g15960, Scf00802.g21891, Scf00042.g4832, Scf00945.g22867,
Scf00012.g1929, Scf00993.g23161, Scf00358.g16214, ctg31033.g27804, Scf00031.g3898, Scf00295.g14892, Scf00506.g18754, Scf00343.g15900, Scf00464.g18112, Scf00148.g10548, Scf00962.g22993, Scf00234.g13408, Scf00130.g9892, Scf00194.g12112, Scf00059.g6120, ctg16566.g27140, Scf02223.g25724, Scf00002.g578, Scf00538.g19178, Scf02898.g26053, Scf00177.g11571, Scf00157.g10908, Scf00039.g4553, Scf00239.g13536, Scf00247.g13713,
Scf00031.g3873, Scf00202.g12404, Scf00215.g12820, Scf00817.g22000, Scf00109.g8898, Scf02960.g26080, Scf00346.g15935, Scf02168.g25699, Scf00032.g3972, Scf00194.g12130, Scf00269.g14259, Scf00399.g16982, Scf00388.g16781, Scf00086.g7670, Scf00535.g19138, Scf01568.g25069, Scf00961.g22983, Scf00633.g20281, Scf00330.g15608, Scf00309.g15205, Scf00529.g19059, Scf00428.g17489, Scf00002.g488, Scf00212.g12747, Scf00001.g237,
Scf00134.g10079, Scf00006.g1130, Scf01508.g24965, Scf00336.g15738, Scf00435.g17634, Scf00059.g6119, Scf00859.g22306, Scf00180.g11681, Scf00020.g2796, Scf01788.g25351, Scf00008.g1365, Scf00948.g22888, Scf00033.g4020, Scf00018.g2566, Scf00555.g19408, Scf01161.g24003, Scf00186.g11861, Scf01327.g24524, Scf00104.g8661, ctg54266.g28366, Scf00370.g16426, Scf00061.g6252, Scf00018.g2542, Scf00094.g8139, Scf00473.g18240,
Scf00930.g22781, Scf00205.g12508, Scf00421.g17382, Scf04731.g26547, Scf00056.g5900, Scf00021.g2877, Scf00431.g17560, Scf00035.g4259, Scf01585.g25094, Scf00487.g18475, Scf00805.g21913, Scf00018.g2604, Scf00003.g591, Scf02069.g25615, Scf01934.g25500, Scf00163.g11155, Scf00253.g13847, Scf00387.g16752, Scf00711.g21049, Scf01013.g23254, Scf00036.g4330, Scf00286.g14681, Scf00208.g12613, Scf00113.g9108, Scf00005.g946,
Scf00331.g15642, Scf00549.g19330, Scf00100.g8435, Scf00547.g19317, Scf00981.g23097, Scf00940.g22839, Scf00005.g1048, Scf00566.g19532, Scf00143.g10368, Scf00394.g16887, Scf00306.g15128, Scf00157.g10933, Scf00064.g6447, Scf00009.g1505, Scf00358.g16202, Scf00118.g9369, Scf00414.g17259, Scf00093.g8115, Scf00378.g16595, Scf00291.g14793, Scf00200.g12331, Scf00108.g8846, Scf01027.g23344, Scf00165.g11239, Scf00143.g10377,
Scf01050.g23466, Scf00101.g8517, Scf00273.g14346, Scf01120.g23807, Scf00023.g3084, Scf00021.g2922, Scf00979.g23089, ctg20447.g27393, Scf00025.g3316, Scf00198.g12278, Scf00009.g1573, ctg26414.g27643, Scf00122.g9561, Scf00072.g6905, Scf00214.g12816, Scf00104.g8682, Scf00076.g7121, Scf01073.g23589, Scf00366.g16358, Scf00063.g6387, Scf00599.g19936, Scf00132.g9993, Scf00235.g13425, Scf00321.g15435, Scf00290.g14764,
Scf00208.g12599, Scf00432.g17581, ctg43314.g28156, Scf00156.g10869, Scf00096.g8279, Scf00047.g5247, Scf00127.g9754, Scf00360.g16237, Scf00005.g982, Scf00227.g13176, Scf00237.g13490, Scf00205.g12499, Scf00012.g1913, Scf00282.g14586, Scf00110.g8943, Scf00028.g3532, Scf00316.g15326, Scf00208.g12596, Scf00375.g16520, Scf00007.g1281, Scf00449.g17875, Scf00227.g13192, Scf00056.g5875, Scf00187.g11876, Scf00175.g11544,
Scf00429.g17512, Scf00280.g14520, Scf00566.g19539, Scf00602.g19971, Scf00272.g14338, Scf01235.g24257, Scf00215.g12842, Scf02285.g25757, Scf00651.g20474, Scf00040.g4699, Scf00084.g7614, Scf00105.g8714, Scf00728.g21213, Scf00540.g19220, Scf00385.g16726, Scf01873.g25441, Scf01435.g24811, Scf00075.g7066, Scf00077.g7193, Scf00230.g13279, Scf00239.g13529, Scf00170.g11423, Scf01065.g23552, Scf00041.g4711, Scf00131.g9931,
Scf00175.g11543, Scf00131.g9939, Scf00159.g10978, Scf00090.g7916, Scf00046.g5143, Scf02705.g25977, Scf01115.g23782, Scf00372.g16477, Scf00257.g13950, Scf00006.g1111, Scf00030.g3747, Scf00066.g6546, Scf00110.g8963, Scf00629.g20242, Scf03170.g26142, Scf02089.g25633, Scf00005.g953, ctg10416.g26624, Scf00088.g7824, Scf00001.g44, Scf01229.g24237, Scf00143.g10367, Scf00169.g11354, Scf00652.g20486, Scf00021.g2918,
Scf01026.g23338, Scf00242.g13587, Scf00459.g18045, Scf00438.g17676, Scf01603.g25113, Scf02934.g26069, Scf00816.g21986, Scf00050.g5488, Scf00041.g4707, Scf00489.g18531, Scf00093.g8062, Scf00378.g16577, Scf00714.g21063, Scf00208.g12618, Scf00520.g18963, Scf00100.g8434, Scf00058.g6043, Scf00002.g412, Scf01548.g25037, Scf00164.g11191, Scf00456.g17999, Scf00122.g9547, Scf00846.g22210, Scf00494.g18587, Scf00284.g14627,
ctg27312.g27670, Scf00026.g3367, Scf01063.g23541, Scf00662.g20585, Scf00010.g1591, Scf00020.g2767, Scf00752.g21423, Scf00984.g23116, Scf00185.g11826, Scf00268.g14239, Scf00020.g2797, Scf00154.g10780, Scf00776.g21660, Scf01162.g24008, Scf00043.g4908, Scf00096.g8283, Scf00098.g8347, Scf00077.g7177, Scf00383.g16697, Scf00110.g8974, Scf00091.g7971, Scf00432.g17568, Scf00637.g20320, Scf00069.g6743, Scf00345.g15932,
ctg14338.g26995, Scf00103.g8611, Scf00016.g2354, Scf00058.g6023, Scf00847.g22225, Scf01144.g23924, Scf00687.g20802, Scf04571.g26502, Scf00212.g12717, ctg27969.g27693, Scf00190.g11963, Scf00105.g8717, Scf00068.g6678, Scf00256.g13927, Scf03185.g26150, Scf01347.g24579, Scf00553.g19370, Scf00161.g11086, Scf00143.g10369, Scf00073.g6941, Scf00872.g22391, Scf00518.g18941, Scf00351.g16074, Scf00675.g20716, Scf00026.g3398,
Scf00203.g12419, Scf00025.g3317, Scf00296.g14909, Scf00511.g18829, Scf00131.g9924, ctg10819.g26676, Scf00342.g15874, Scf00021.g2860, Scf00971.g23037, Scf00484.g18421, Scf00444.g17799, Scf00726.g21187, Scf00175.g11541, Scf00068.g6664, Scf00001.g330, Scf00439.g17693, Scf01870.g25437, Scf00004.g899, Scf00169.g11383, Scf00520.g18969, Scf00132.g9984, Scf00244.g13620, Scf00018.g2528, Scf00433.g17585, Scf00111.g8986,
Scf00036.g4367, Scf00235.g13424, Scf00803.g21896, Scf00488.g18513, Scf00185.g11804, Scf00160.g11044, Scf00004.g827, Scf00768.g21587, Scf00076.g7119, Scf00083.g7568, Scf00565.g19526, Scf00090.g7894, Scf00209.g12636, Scf00628.g20225, Scf03735.g26282, Scf00209.g12630, Scf00399.g16988, Scf01139.g23892, Scf00175.g11552, Scf00534.g19130, Scf00243.g13608, Scf00021.g2930, Scf00727.g21201, Scf00001.g95, Scf00066.g6565,
Scf00524.g19016, Scf00043.g4956, Scf00858.g22295, Scf00160.g11017, Scf00527.g19035, Scf00109.g8894, Scf00111.g9000, Scf00187.g11900, Scf00515.g18896, Scf00422.g17397, Scf01218.g24204, Scf00146.g10484, ctg11496.g26742, Scf00031.g3843, Scf00101.g8519, Scf00193.g12074, ctg36249.g27982, Scf00184.g11771, Scf00376.g16542, Scf01631.g25158, Scf00098.g8354, Scf00112.g9041, Scf00358.g16210, Scf00336.g15727, Scf02711.g25985
